Pseudomonas fluorescens SBW25: enzymatic reactions outside pathways, EC 2.3 (part 1 of 2)

Source: PFLU216595Cyc

Reactions (part 1 of 2):
- sn-glycerol 3-phosphate + oleoyl-CoA <=> 1-oleyl-2-lyso-phosphatidate + coenzyme A (EC 2.3.1.15; RXN-15045)
   enzyme: glycerol-3-phosphate 1-O-acyltransferase, encoded by PFLU_RS06200
   enzyme: glycerol-3-phosphate acyltransferase, encoded by PFLU_RS27515
- 3-oxo-myristoyl-CoA + coenzyme A => lauroyl-CoA + acetyl-CoA (EC 2.3.1.16; RXN-14268)
   enzyme: acetyl-CoA C-acyltransferase FadA, encoded by fadA (PFLU_RS07655)
   enzyme: acetyl-CoA acetyltransferase, encoded by PFLU_RS17190
- acetyl-CoA + propanoyl-CoA <=> β-ketovaleryl-CoA + coenzyme A (EC 2.3.1.9; RXN-12561)
   enzyme: acetyl-CoA acetyltransferase, encoded by PFLU_RS17190, PFLU_RS03225, PFLU_RS21180, PFLU_RS14765, PFLU_RS10575, pcaF (PFLU_RS06735), PFLU_RS16065, PFLU_RS22845
- palmitoleoyl-CoA + 1-palmitoylglycerol 3-phosphate => 1-palmitoyl-2-palmitoleoyl phosphatidate + coenzyme A (EC 2.3.1.51; RXN-17008)
   enzyme: 1-acyl-sn-glycerol-3-phosphate acyltransferase, encoded by PFLU_RS30075, PFLU_RS02160, PFLU_RS00040, PFLU_RS06865, PFLU_RS22825
- 3-oxo-(9Z)-octadecenoyl-CoA + coenzyme A => (7Z)-hexadecenoyl-CoA + acetyl-CoA (EC 2.3.1.16; RXN-17778)
   enzyme: acetyl-CoA C-acyltransferase FadA, encoded by fadA (PFLU_RS07655)
   enzyme: acetyl-CoA acetyltransferase, encoded by PFLU_RS17190
- sn-glycerol 3-phosphate + a stearoyl-[acp] <=> 1-stearoyl-sn-glycerol 3-phosphate + a soluble [acyl-carrier protein] (EC 2.3.1.15; RXN-16024)
   enzyme: glycerol-3-phosphate 1-O-acyltransferase, encoded by PFLU_RS06200
   enzyme: glycerol-3-phosphate acyltransferase, encoded by PFLU_RS27515
- 18-hydroxyoleoyl-CoA + sn-glycerol 3-phosphate <=> 1-[18-hydroxyoleyl]-2-lyso-phosphatidate + coenzyme A (EC 2.3.1.15; RXN-16117)
   enzyme: glycerol-3-phosphate acyltransferase, encoded by PFLU_RS27515
   enzyme: glycerol-3-phosphate 1-O-acyltransferase, encoded by PFLU_RS06200
- a (4Z)-hexadec-4-enoyl-[acp] + a malonyl-[acp] + H+ <=> a (6Z)-3-oxooctadec-6-enoyl-[acp] + a soluble [acyl-carrier protein] + CO2 (EC 2.3.1.179; RXN-8391)
   enzyme: beta-ketoacyl-ACP synthase II, encoded by PFLU_RS02075
- a palmitoyl-[acp] + sn-glycerol 3-phosphate => 1-palmitoylglycerol 3-phosphate + a soluble [acyl-carrier protein] (EC 2.3.1.15; RXN-17018)
   enzyme: glycerol-3-phosphate acyltransferase, encoded by PFLU_RS27515
   enzyme: glycerol-3-phosphate 1-O-acyltransferase, encoded by PFLU_RS06200
- (S)-5-amino-3-oxohexanoate + acetyl-CoA <=> (S)-3-aminobutanoyl-CoA + acetoacetate (EC 2.3.1.247; R125-RXN)
   enzyme: 3-keto-5-aminohexanoate cleavage enzyme, encoded by PFLU_RS27935
   enzyme: 3-keto-5-aminohexanoate cleavage protein, encoded by PFLU_RS07360
- 3-amino-4-hydroxybenzaldehyde + acetyl-CoA => H+ + 3-acetylamino-4-hydroxybenzaldehyde + coenzyme A (EC 2.3.1.5; RXN-13871)
   enzyme: arylamine N-acetyltransferase, encoded by PFLU_RS18695
- phosphate + acetyl-CoA <=> acetyl phosphate + coenzyme A (EC 2.3.1.8; PHOSACETYLTRANS-RXN)
   enzyme: phosphate acetyltransferase, encoded by PFLU_RS03780
- a stearoyl-[acp] + 1-stearoyl-sn-glycerol 3-phosphate <=> 1-stearoyl-2-stearoyl-sn-glycerol 3-phosphate + a soluble [acyl-carrier protein] (EC 2.3.1.51; RXN-16076)
   enzyme: 1-acyl-sn-glycerol-3-phosphate acyltransferase, encoded by PFLU_RS30075, PFLU_RS02160, PFLU_RS00040, PFLU_RS06865, PFLU_RS22825
- a palmitoyl-[acp] + 1-palmitoylglycerol 3-phosphate => dipalmitoyl phosphatidate + a soluble [acyl-carrier protein] (EC 2.3.1.51; RXN0-6705)
   enzyme: 1-acyl-sn-glycerol-3-phosphate acyltransferase, encoded by PFLU_RS02160, PFLU_RS06865, PFLU_RS00040, PFLU_RS22825, PFLU_RS30075
- an L-phenylalanyl-[tRNAPhe] + an N-terminal arginyl-[protein] => L-phenylalanyl-L-arginyl-[protein] + a tRNAPhe + H+ (EC 2.3.2.6; RXN-17847)
   enzyme: leucyl/phenylalanyl-tRNA--protein transferase, encoded by PFLU_RS18535
- cis-vaccenoyl-CoA + 1-palmitoylglycerol 3-phosphate => 1-palmitoyl-2-cis-vaccenoyl phosphatidate + coenzyme A (EC 2.3.1.51; RXN-17010)
   enzyme: 1-acyl-sn-glycerol-3-phosphate acyltransferase, encoded by PFLU_RS00040, PFLU_RS06865, PFLU_RS22825, PFLU_RS02160, PFLU_RS30075
- L-ornithine + succinyl-CoA => H+ + N2-succinyl-L-ornithine + coenzyme A (EC 2.3.1.109; RXN-7561)
   enzyme: arginine/ornithine succinyltransferase subunit alpha, encoded by aruF (PFLU_RS23310)
   enzyme: arginine N-succinyltransferase, encoded by astA (PFLU_RS23305)
- an octanoyl-[acp] + [glycine cleavage system lipoyl-carrier protein]-L-lysine <=> a [glycine-cleavage complex H protein] N6-octanoyl-L-lysine + a soluble [acyl-carrier protein] + H+ (EC 2.3.1.181; RXN-13037)
   enzyme: octanoyltransferase, encoded by PFLU_RS26625
- acetyl-CoA + an N-terminal L-alanyl-[S18 protein of 30S ribosome] => an N-terminal N-acetyl-L-alanyl-[S18 protein of 30S ribosome] + coenzyme A + H+ (EC 2.3.1; 2.3.1.128-RXN)
   enzyme: alanine acetyltransferase, encoded by PFLU_RS16985
- L-methionine + acetyl-CoA => Nα-acetyl-L-methionine + coenzyme A + H+ (EC 2.3.1.1; RXN0-6948)
   enzyme: bifunctional ornithine acetyltransferase/N-acetylglutamate synthase, encoded by PFLU_RS24175
   enzyme: N-acetylglutamate synthase, encoded by argA (PFLU_RS28855)
- a palmitoyl-[acp] + 1-stearoyl-sn-glycerol 3-phosphate <=> 1-stearoyl-2-palmitoyl-sn-glycerol 3-phosphate + a soluble [acyl-carrier protein] (EC 2.3.1.51; RXN-16025)
   enzyme: 1-acyl-sn-glycerol-3-phosphate acyltransferase, encoded by PFLU_RS00040, PFLU_RS06865, PFLU_RS22825, PFLU_RS02160, PFLU_RS30075
- a myristoyl-[acp] + 1-myristoylglycerol 3-phosphate => dimyristoyl phosphatidate + a soluble [acyl-carrier protein] (EC 2.3.1.51; RXN-17022)
   enzyme: 1-acyl-sn-glycerol-3-phosphate acyltransferase, encoded by PFLU_RS06865, PFLU_RS22825, PFLU_RS02160, PFLU_RS30075, PFLU_RS00040
- oleoyl-CoA + 1-oleyl-2-lyso-phosphatidate <=> dioleoyl phosphatidate + coenzyme A (EC 2.3.1.51; RXN-15043)
   enzyme: 1-acyl-sn-glycerol-3-phosphate acyltransferase, encoded by PFLU_RS22825, PFLU_RS30075, PFLU_RS02160, PFLU_RS06865, PFLU_RS00040
- a cis-vaccenoyl-[acp] + 1-cis-vaccenoylglycerol-3-phosphate => 1,2-dicis-vaccenoyl-phosphatidate + a soluble [acyl-carrier protein] (EC 2.3.1.51; RXN-17015)
   enzyme: 1-acyl-sn-glycerol-3-phosphate acyltransferase, encoded by PFLU_RS02160, PFLU_RS06865, PFLU_RS00040, PFLU_RS22825, PFLU_RS30075
- an L-arginyl-[tRNAArg] + an N-terminal 3-sulfino-L-alanyl-[protein] => a tRNAArg + an N-terminal L-arginiyl-3-sulfino-L-alanyl-[protein] + H+ (EC 2.3.2.8; RXN-17890)
   enzyme: arginyl-tRNA-protein transferase, encoded by PFLU_RS18540
- a [histone]-N6-acetyl-L-lysine + NAD+ + H2O => a [histone]-L-lysine + 2''-O-acetyl-ADP-ribose + nicotinamide (EC 2.3.1; RXN-15025)
   enzyme: SIR2 family protein, encoded by PFLU_RS00855
- 18-hydroxylinoleoyl-CoA + 1-[18-hydroxyoleyl]-2-lyso-phosphatidate <=> 1-[18-hydroxyoeoyl]-2-[18-hydroxy-lioleoyl]-sn-glycerol 3-phosphate + coenzyme A (EC 2.3.1.51; RXN-16118)
   enzyme: 1-acyl-sn-glycerol-3-phosphate acyltransferase, encoded by PFLU_RS30075, PFLU_RS00040, PFLU_RS06865, PFLU_RS22825, PFLU_RS02160
- palmitoleoyl-CoA + 1-myristoylglycerol 3-phosphate => 1-myristoyl-2-palmitoleoyl phosphatidate + coenzyme A (EC 2.3.1.51; RXN-17019)
   enzyme: 1-acyl-sn-glycerol-3-phosphate acyltransferase, encoded by PFLU_RS06865, PFLU_RS22825, PFLU_RS02160, PFLU_RS30075, PFLU_RS00040
- an L-arginyl-[tRNAArg] + a protein => a tRNAArg + an N-terminal arginyl-[protein] (EC 2.3.2.8; ARGINYLTRANSFERASE-RXN)
   enzyme: arginyl-tRNA-protein transferase, encoded by PFLU_RS18540
- an arachidoyl-[acp] + malonyl-CoA + H+ <=> a 3-oxodocosanoyl-[acp] + CO2 + coenzyme A (EC 2.3.1.41; RXN1G-445)
   enzyme: beta-ketoacyl-[acyl-carrier-protein] synthase II, encoded by fabF (PFLU_RS23045)
   enzyme: beta-ketoacyl-[acyl-carrier-protein] synthase I, encoded by PFLU_RS09030
   enzyme: beta-ketoacyl-ACP synthase II, encoded by PFLU_RS02075
- an L-arginyl-[tRNAArg] + an N-terminal L-aspartyl-[protein] <=> a tRNAArg + an N-terminal L-arginiyl-L-aspartyl-[protein] + H+ (EC 2.3.2.8; RXN-17889)
   enzyme: arginyl-tRNA-protein transferase, encoded by PFLU_RS18540
- an L-arginyl-[tRNAArg] + an N-terminal L-glutamyl-[protein] => a tRNAArg + an N-terminal L-arginiyl-L-glutamyl-[protein] + H+ (EC 2.3.2.8; RXN-17888)
   enzyme: arginyl-tRNA-protein transferase, encoded by PFLU_RS18540
- a (3Z)-dodec-3-enoyl-[acp] + a malonyl-[acp] + H+ <=> a (5Z)-3-oxo-tetradec-5-enoyl-[acp] + a soluble [acyl-carrier protein] + CO2 (EC 2.3.1.179; RXN-16615)
   enzyme: beta-ketoacyl-[acyl-carrier-protein] synthase II, encoded by fabF (PFLU_RS23045)
   enzyme: beta-ketoacyl-[acyl-carrier-protein] synthase I, encoded by PFLU_RS09030
   enzyme: beta-ketoacyl-ACP synthase II, encoded by PFLU_RS02075
- an L-arginyl-[tRNAArg] + an N-terminal 3-sulfo-L-alanyl-[protein] => a tRNAArg + an N-terminal L-arginiyl-3-sulfo-L-alanyl-[protein] + H+ (EC 2.3.2.8; RXN-17891)
   enzyme: arginyl-tRNA-protein transferase, encoded by PFLU_RS18540
- a palmitoyl-[acp] + a malonyl-[acp] + H+ <=> a 3-oxooctadecanoyl-[acp] + CO2 + a soluble [acyl-carrier protein] (EC 2.3.1.179; RXN3O-1803)
   enzyme: beta-ketoacyl-[acyl-carrier-protein] synthase II, encoded by fabF (PFLU_RS23045)
   enzyme: beta-ketoacyl-[acyl-carrier-protein] synthase I, encoded by PFLU_RS09030
   enzyme: beta-ketoacyl-ACP synthase II, encoded by PFLU_RS02075
- a butanoyl-[acp] + malonyl-CoA + H+ <=> a 3-oxohexanoyl-[acp] + CO2 + coenzyme A (EC 2.3.1.86; RXN-9648)
   enzyme: beta-ketoacyl-[acyl-carrier-protein] synthase II, encoded by fabF (PFLU_RS23045)
   enzyme: beta-ketoacyl-[acyl-carrier-protein] synthase I, encoded by PFLU_RS09030
   enzyme: beta-ketoacyl-ACP synthase II, encoded by PFLU_RS02075
- quinoxaline-2-carboxyl adenylate + a soluble [acyl-carrier protein] <=> a quinoxaline-2-carboxyl-[aryl-carrier protein] + AMP + H+ (EC 2.3.1; RXN-17155)
   enzyme: acyl carrier protein, encoded by PFLU_RS02150, PFLU_RS23050, PFLU_RS02155, PFLU_RS26440, PFLU_RS15595
- an acyl-CoA + a 1-alkyl-sn-glycerol 3-phosphate <=> a 2-acyl-1-alkyl-sn-glycerol 3-phosphate + coenzyme A (EC 2.3.1.51; RXN-17729)
   enzyme: 1-acyl-sn-glycerol-3-phosphate acyltransferase, encoded by PFLU_RS22825, PFLU_RS30075, PFLU_RS02160, PFLU_RS06865, PFLU_RS00040
- a 5-L-glutamyl-[peptide] + an amino acid <=> an α-(5-L-glutamyl)-amino acid + a peptide (EC 2.3.2.2; GAMMA-GLUTAMYLTRANSFERASE-RXN)
   enzyme: gamma-glutamyltransferase, encoded by ggt (PFLU_RS13685), PFLU_RS20020, ggt (PFLU_RS03510)
- a decanoyl-[acp] + malonyl-CoA + H+ <=> a 3-oxododecanoyl-[acp] + CO2 + coenzyme A (EC 2.3.1.86; RXN-9652)
   enzyme: beta-ketoacyl-[acyl-carrier-protein] synthase II, encoded by fabF (PFLU_RS23045)
   enzyme: beta-ketoacyl-[acyl-carrier-protein] synthase I, encoded by PFLU_RS09030
   enzyme: beta-ketoacyl-ACP synthase II, encoded by PFLU_RS02075
- a [protein]-L-glutamine + a [protein]-L-lysine => a protein with an N6-(γ-glutamyl)-L-lysine crosslink + ammonium (EC 2.3.2.13; 2.3.2.13-RXN)
   enzyme: transglutaminase, encoded by PFLU_RS22855, PFLU_RS02685
- leukotriene-C4 + a proteinogenic amino acid <=> an α-(γ-L-glutamyl)-L-amino acid + leukotriene-D4 (EC 2.3.2.2; RXN66-336)
   enzyme: gamma-glutamyltransferase, encoded by ggt (PFLU_RS13685), PFLU_RS20020, ggt (PFLU_RS03510)
- a behenoyl-[acp] + malonyl-CoA + H+ <=> a 3-oxotetracosanoyl-[acp] + CO2 + coenzyme A (EC 2.3.1.41; RXN1G-499)
   enzyme: beta-ketoacyl-[acyl-carrier-protein] synthase II, encoded by fabF (PFLU_RS23045)
   enzyme: beta-ketoacyl-[acyl-carrier-protein] synthase I, encoded by PFLU_RS09030
   enzyme: beta-ketoacyl-ACP synthase II, encoded by PFLU_RS02075
- a (7Z)-hexadec-7-enoyl-[acp] + a malonyl-[acp] + H+ => a (9Z)-3-oxo-octadec-9-enoyl-[acp] + a soluble [acyl-carrier protein] + CO2 (EC 2.3.1.179; RXN-16625)
   enzyme: beta-ketoacyl-[acyl-carrier-protein] synthase II, encoded by fabF (PFLU_RS23045)
   enzyme: beta-ketoacyl-[acyl-carrier-protein] synthase I, encoded by PFLU_RS09030
   enzyme: beta-ketoacyl-ACP synthase II, encoded by PFLU_RS02075
- a cis-vaccenoyl-[acp] + 1-palmitoylglycerol 3-phosphate => 1-palmitoyl-2-cis-vaccenoyl phosphatidate + a soluble [acyl-carrier protein] (EC 2.3.1.51; RXN-17014)
   enzyme: 1-acyl-sn-glycerol-3-phosphate acyltransferase, encoded by PFLU_RS06865, PFLU_RS00040, PFLU_RS22825, PFLU_RS30075, PFLU_RS02160
- a lignoceroyl-[acp] + malonyl-CoA + H+ <=> a 3-oxohexacosanoyl-[acp] + coenzyme A + CO2 (EC 2.3.1.41; RXN-10059)
   enzyme: beta-ketoacyl-[acyl-carrier-protein] synthase II, encoded by fabF (PFLU_RS23045)
   enzyme: beta-ketoacyl-[acyl-carrier-protein] synthase I, encoded by PFLU_RS09030
   enzyme: beta-ketoacyl-ACP synthase II, encoded by PFLU_RS02075
- glutathione + glycyl-glycine <=> γ-L-glutamyl-glycylglycine + L-cysteinyl-glycine (EC 2.3.2.2; RXN-18092)
   enzyme: gamma-glutamyltransferase, encoded by ggt (PFLU_RS13685), PFLU_RS20020, ggt (PFLU_RS03510)
- (5E)-3-oxo-dodec-5-enoyl-CoA + coenzyme A <=> (3E)-dec-3-enoyl-CoA + acetyl-CoA (EC 2.3.1.16; RXN-14803)
   enzyme: acetyl-CoA C-acyltransferase FadA, encoded by fadA (PFLU_RS07655)
   enzyme: acetyl-CoA acetyltransferase, encoded by PFLU_RS17190
- a glutaryl-[acp] methyl ester + a malonyl-[acp] + H+ <=> a 3-oxopimeloyl-[acp] methyl ester + CO2 + a soluble [acyl-carrier protein] (EC 2.3.1.179; RXN-11479)
   enzyme: beta-ketoacyl-ACP synthase II, encoded by PFLU_RS02075
   enzyme: beta-ketoacyl-[acyl-carrier-protein] synthase II, encoded by fabF (PFLU_RS23045)
   enzyme: beta-ketoacyl-[acyl-carrier-protein] synthase I, encoded by PFLU_RS09030
- glutathione + a proteinogenic amino acid <=> an α-(γ-L-glutamyl)-L-amino acid + L-cysteinyl-glycine (EC 2.3.2.2; RXN-6601)
   enzyme: gamma-glutamyltransferase, encoded by PFLU_RS20020, ggt (PFLU_RS13685), ggt (PFLU_RS03510)
- 6-cis, 3-oxo-tridecenoyl-CoA + coenzyme A <=> 4-cis-undecenoyl-CoA + acetyl-CoA (EC 2.3.1.16; RXN-14774)
   enzyme: acetyl-CoA C-acyltransferase FadA, encoded by fadA (PFLU_RS07655)
   enzyme: acetyl-CoA acetyltransferase, encoded by PFLU_RS17190
- glutathione + hypoglycin A <=> hypoglycin B + L-cysteinyl-glycine (EC 2.3.2.2; RXN-9157)
   enzyme: gamma-glutamyltransferase, encoded by ggt (PFLU_RS13685), PFLU_RS20020, ggt (PFLU_RS03510)
- icosanoyl-CoA + a malonyl-[acp] + H+ <=> coenzyme A + a 3-oxodocosanoyl-[acp] + CO2 (EC 2.3.1.179; RXN1G-460)
   enzyme: beta-ketoacyl-ACP synthase II, encoded by PFLU_RS02075
   enzyme: beta-ketoacyl-[acyl-carrier-protein] synthase II, encoded by fabF (PFLU_RS23045)
   enzyme: beta-ketoacyl-[acyl-carrier-protein] synthase I, encoded by PFLU_RS09030
- 3-oxo-2-(cis-2'-pentenyl)-cyclopentane-1-butanoyl-CoA + acetyl-CoA <=> 3-oxo-2-(cis-2'-pentenyl)-cyclopentane-1-(3-oxohexanoyl)-CoA + coenzyme A (EC 2.3.1.16; RXN-10700)
   enzyme: acetyl-CoA C-acyltransferase FadA, encoded by fadA (PFLU_RS07655)
   enzyme: acetyl-CoA acetyltransferase, encoded by PFLU_RS17190
- a [protein]-N6-acetyl-L-lysine + NAD+ + H2O => a [protein]-L-lysine + 2''-O-acetyl-ADP-ribose + nicotinamide (EC 2.3.1; RXN0-7078)
   enzyme: SIR2 family protein, encoded by PFLU_RS00855
- a palmitoleoyl-[acp] + 1-cis-vaccenoylglycerol-3-phosphate => 1-cis-vaccenoyl-2-palmitoleoyl phosphatidate + a soluble [acyl-carrier protein] (EC 2.3.1.51; RXN-17013)
   enzyme: 1-acyl-sn-glycerol-3-phosphate acyltransferase, encoded by PFLU_RS06865, PFLU_RS22825, PFLU_RS02160, PFLU_RS30075, PFLU_RS00040
- an N-hydroxy-arylamine + acetyl-CoA => an N-acetoxyarylamine + coenzyme A (EC 2.3.1.118; 2.3.1.118-RXN)
   enzyme: arylamine N-acetyltransferase, encoded by PFLU_RS18695
